Organism: Desulfosporosinus youngiae DSM 17734. Proteins placed by automatic annotation (unreviewed entries).

Sub-pathway: cob(II)yrinate a,c-diamide from sirohydrochlorin (anaerobic route)
Step 6 of 10: cobalt-precorrin-5B (C(1))-methyltransferase (EC 2.1.1.195). Genes: cbiD (DesyoDRAFT_2605, H5XV73)
  Co-precorrin-5B + S-adenosyl-L-methionine = Co-precorrin-6A + S-adenosyl-L-homocysteine [RHEA:26285]
Step 10 of 10: cobyrinate a,c-diamide synthase (glutamine-hydrolyzing) (EC 6.3.5.11). Genes: cbiA (DesyoDRAFT_2648, H5Y433), cbiA (DesyoDRAFT_3008, H5Y518)
  cob(II)yrinate + 2 L-glutamine + 2 ATP + 2 H2O = cob(II)yrinate a,c diamide + 2 L-glutamate + 2 ADP + 2 phosphate + 2 H(+) [RHEA:26289]

Sub-pathway: adenosylcobalamin from cob(II)yrinate a,c-diamide
Step 5 of 7: adenosylcobinamide-phosphate guanylyltransferase (EC 2.7.7.62); adenosylcobinamide kinase (EC 2.7.1.156). Genes: DesyoDRAFT_1367 (H5Y2W8)
  adenosylcob(III)inamide phosphate + GTP + H(+) = adenosylcob(III)inamide-GDP + diphosphate [RHEA:22712]
  adenosylcob(III)inamide + ATP = adenosylcob(III)inamide phosphate + ADP + H(+) [RHEA:15769]
  adenosylcob(III)inamide + GTP = adenosylcob(III)inamide phosphate + GDP + H(+) [RHEA:15765]
Step 7 of 7: adenosylcobinamide-GDP ribazoletransferase (EC 2.7.8.26). Genes: cobS (DesyoDRAFT_1366, H5Y2W7)
  alpha-ribazole + adenosylcob(III)inamide-GDP = adenosylcob(III)alamin + GMP + H(+) [RHEA:16049]
  alpha-ribazole 5'-phosphate + adenosylcob(III)inamide-GDP = adenosylcob(III)alamin 5'-phosphate + GMP + H(+) [RHEA:23560]

Not placed at a step:
Other members. Genes: DesyoDRAFT_4343 (H5XY88), cbiN (DesyoDRAFT_4345, H5XY90), cbiM (DesyoDRAFT_4346, H5XY91), DesyoDRAFT_2638 (H5Y423), DesyoDRAFT_2639 (H5Y424), DesyoDRAFT_2640 (H5Y425), DesyoDRAFT_2642 (H5Y427), DesyoDRAFT_2643 (H5Y428), DesyoDRAFT_2645 (H5Y430), cobQ (DesyoDRAFT_2646, H5Y431), cobD (DesyoDRAFT_2647, H5Y432)

Pathway: adenosylcobalamin biosynthesis (cofactor biosynthesis) in Desulfosporosinus youngiae DSM 17734.
